Organism: Tarenaya hassleriana
Source: MapMan bin assignment (PLAZA 5.0)

Genes assigned to this bin (3):
- THA.LOC104817887
- THA.LOC104818220
- THA.LOC104821472

MapMan bin: Secondary metabolism > betaines > glycinebetaine biosynthesis > betaine-aldehyde dehydrogenase
Identifier: 9.3.1.2
Parent bin: Secondary metabolism > betaines > glycinebetaine biosynthesis
